# ZBTB16
Organism: Homo sapiens
Modification: phosphorylation
Evidence: text mining, prediction, high-throughput screens or automatic expansion of pathway diagrams; not curated as such by hand; the effect may be indirect
Protein name: Zinc finger and BTB domain-containing protein 16

Proteins and sites reported downstream:
- MYC: Ser62 [REACH; PMID 19444914]